Organism: Shigella sonnei Ss046. Proteins placed by automatic annotation (unreviewed entries).

Sub-pathway: AMP from IMP
Step 2 of 2: adenylosuccinate lyase (EC 4.3.2.2). Genes: purB (SSON_1149, Q3Z2Y8)
  N(6)-(1,2-dicarboxyethyl)-AMP = fumarate + AMP [RHEA:16853]
  (2S)-2-[5-amino-1-(5-phospho-beta-D-ribosyl)imidazole-4-carboxamido]succinate = 5-amino-1-(5-phospho-beta-D-ribosyl)imidazole-4-carboxamide + fumarate [RHEA:23920]

Pathway: AMP biosynthesis via de novo pathway (purine metabolism) in Shigella sonnei Ss046.
